# Protein modification > phosphorylation > TKL protein kinase superfamily > LRR-XIII protein kinase families

Organism: Digitaria exilis
Source: MapMan bin assignment (PLAZA 5.0)

Protein modification > phosphorylation > TKL protein kinase superfamily > LRR-XIII protein kinase families > protein kinase (LRR-XIIIa) (2):
Dexi5A01G0000070, Dexi5B01G0000060

Protein modification > phosphorylation > TKL protein kinase superfamily > LRR-XIII protein kinase families > protein kinase (LRR-XIIIb) (1):
- Dexi4A01G0001830

Identifier: 18.4.1.13
Parent bin: Protein modification > phosphorylation > TKL protein kinase superfamily
Child terms with annotated genes: Protein modification > phosphorylation > TKL protein kinase superfamily > LRR-XIII protein kinase families > protein kinase (LRR-XIIIa) (2); Protein modification > phosphorylation > TKL protein kinase superfamily > LRR-XIII protein kinase families > protein kinase (LRR-XIIIb) (1)
